Target: A0A8I6AS77
Organism: Rattus norvegicus (translated from human by orthology)
Evidence: text mining, prediction, high-throughput screens or automatic expansion of pathway diagrams; not curated as such by hand
Identifier: A0A8I6AS77

Text-mined or predicted regulation:
- Transcription factors without a cited paper, each regulates transcription of A0A8I6AS77: Egr1 [PAZAR, DoRothEA confidence D]; Spi1 [ENCODE-proximal]